Pathway: Phototransduction - fly - Cololabis saira (Pacific saury)
KEGG pathway csai04745
Organism: Cololabis saira (Pacific saury) (Eukaryotes > Animals > Fishes > other Teleostei)
Derived from the reference map by orthology, which does not show that the pathway is active here.
Class: Organismal Systems > Sensory system

Phototransduction is the process that converts the signal of light (photons) into a change of membrane potential in photoreceptor cells. Drosophila visual signaling is initiated with the activation of rhodopsin by light. Rhodopsin is composed of a protein, opsin, covalently linked to a chromophore, 3-hydroxy-11-cis-retinal. Upon absorption of a light photon the chromophore is isomerized from the 11-cis to the all-trans configuration which induces a structural change that activates the opsin. This photoconversion activates heterotrimeric Gq protein via GTP-GDP exchange, releasing the G(alpha)q subunit. G(alpha)q activates PLC, generating InsP3 and DAG from PIP2. DAG may further release polyunsaturated fatty acids (PUFAs) via action of DAG lipase. This reaction leads to the opening of cation-selective channels (trp and trpl genes) and causes the depolarization of the photoreceptor cells. The transduction proteins rhodopsin, G(alpha)q, PLC, PKC, TRP, and TRPL are coordinated by a polymer of INAD scaffold proteins.

## Interactions and regulation (reference wiring, genes placed by orthology)
  Key: -> activation, -| inhibition, => induced expression, =| repressed expression, --- binding, -+- dissociation, ..> indirect effect, -/- lost interaction, ... state change.
  calm1b group (calm1b, calm3a, calml4a, calm2a, 133418670 [CALM], 133448252 [CALM], 133454854 [CALM], 133454855 [CALM]) --- myo3b
  myo3b --- actb2/actb1/133452530 [ACTB_G1]
  gng13b group (gng13b, 133450546 [GNAQ], 133454954 [GNAQ], 133441805 [GNG13]) -> plcb3 group (plcb3, plcb2, plcb1, plcb1l, 133418720 [PLCB])
  plcb3 group -> Diacylglycerol; D-myo-Inositol 1,4,5-trisphosphate
  Diacylglycerol -> prkcab/prkcaa
  D-myo-Inositol 1,4,5-trisphosphate -> itpr1a/133448914 [ITPR1]
  Calcium cation -> prkcab/prkcaa
  Calcium cation --- calm1b group

## Genes
  grk3 (133455154): beta-adrenergic receptor kinase 2 isoform X1 [K00910; EC 2.7.11.15]
  calm1b (133418469): calmodulin-1b [K02183]
  133418670: calmodulin-alpha-like [K02183]
  calm3a (133441770): calmodulin 3a (phosphorylase kinase, delta) [K02183]
  133448252: calmodulin-1 [K02183]
  133454854: calmodulin-alpha-like [K02183]
  133454855: calmodulin-alpha-like [K02183]
  calml4a (133459485): calmodulin-like protein 4a [K02183]
  calm2a (133464024): calmodulin 2a (phosphorylase kinase, delta) [K02183]
  prkcab (133421516): protein kinase C alpha type isoform X1 [K02677; EC 2.7.11.13]
  prkcaa (133444442): protein kinase C, alpha, a [K02677; EC 2.7.11.13]
  133419583: calcium/calmodulin-dependent protein kinase type II subunit gamma isoform X1 [K04515; EC 2.7.11.17]
  133420253: calcium/calmodulin-dependent protein kinase type II delta 1 chain isoform X1 [K04515; EC 2.7.11.17]
  camk2d2 (133422178): calcium/calmodulin-dependent protein kinase type II delta 2 chain isoform X1 [K04515; EC 2.7.11.17]
  camk2b1 (133451492): calcium/calmodulin-dependent protein kinase (CaM kinase) II beta 1 isoform X1 [K04515; EC 2.7.11.17]
  camk2b2 (133455135): calcium/calmodulin-dependent protein kinase type II subunit beta isoform X1 [K04515; EC 2.7.11.17]
  camk2a (133460009): calcium/calmodulin-dependent protein kinase type II subunit alpha isoform X1 [K04515; EC 2.7.11.17]
  camk2g2 (133463234): calcium/calmodulin-dependent protein kinase type II subunit gamma isoform X1 [K04515; EC 2.7.11.17]
  gng13b (133422219): guanine nucleotide-binding protein G(I)/G(S)/G(O) subunit gamma-13 [K04547]
  133441805: guanine nucleotide-binding protein G(I)/G(S)/G(O) subunit gamma-13 [K04547]
  133450546: guanine nucleotide-binding protein G(q) subunit alpha [K04634]
  133454954: guanine nucleotide-binding protein G(q) subunit alpha-like [K04634]
  itpr1a (133448733): inositol 1,4,5-trisphosphate receptor type 1 isoform X1 [K04958]
  133448914: inositol 1,4,5-trisphosphate receptor type 1-like isoform X1 [K04958]
  actb2 (133422608): actin, cytoplasmic 2 [K05692]
  actb1 (133442023): actin, cytoplasmic 1 [K05692]
  133452530: actin, cytoplasmic 1-like [K05692]
  133418720: LOW QUALITY PROTEIN: 1-phosphatidylinositol 4,5-bisphosphate phosphodiesterase beta-4-like [K05858; EC 3.1.4.11]
  plcb3 (133420813): 1-phosphatidylinositol 4,5-bisphosphate phosphodiesterase beta-3 [K05858; EC 3.1.4.11]
  plcb2 (133462872): 1-phosphatidylinositol 4,5-bisphosphate phosphodiesterase beta-2 [K05858; EC 3.1.4.11]
  plcb1 (133463587): 1-phosphatidylinositol 4,5-bisphosphate phosphodiesterase beta-1 [K05858; EC 3.1.4.11]
  plcb1l (133464380): 1-phosphatidylinositol 4,5-bisphosphate phosphodiesterase beta-1 [K05858; EC 3.1.4.11]
  myo3b (133446447): myosin-IIIb isoform X1 [K08834; EC 2.7.11.1]
  daglb (133419344): sn1-specific diacylglycerol lipase [K13806; EC 3.1.1.116]
  dagla (133461561): sn1-specific diacylglycerol lipase [K13806; EC 3.1.1.116]
  ppef1 (133420097): serine/threonine-protein phosphatase with EF-hands [K13807; EC 3.1.3.16]
  ppef2a (133450740): serine/threonine-protein phosphatase with EF-hands [K13807; EC 3.1.3.16]
  133454940: serine/threonine-protein phosphatase with EF-hands [K13807; EC 3.1.3.16]
